DNA replication in Lyngbya aestuarii BL J

Class: Genetic information processing. Proteins placed by automatic annotation (unreviewed entries).

Member: ribonucleoside-diphosphate reductase (EC 1.17.4.1). Genes: M595_4288 (U7QCY6), M595_4290 (U7QF63)
  a 2'-deoxyribonucleoside 5'-diphosphate + [thioredoxin]-disulfide + H2O = a ribonucleoside 5'-diphosphate + [thioredoxin]-dithiol [RHEA:23252]
